CMP-3-deoxy-D-manno-octulosonate biosynthesis in Escherichia coli O83:H1 str. NRG 857C

Class: Nucleotide-sugar biosynthesis. Proteins placed by automatic annotation (unreviewed entries).

Sub-pathway: CMP-3-deoxy-D-manno-octulosonate from 3-deoxy-D-manno-octulosonate and CTP
Step 1 of 1: 3-deoxy-manno-octulosonate cytidylyltransferase (EC 2.7.7.38). Genes: kdsB (NRG857_04185, A0A0H3EF84), kdsB (NRG857_14600, A0A0H3EL27)
  3-deoxy-alpha-D-manno-oct-2-ulosonate + CTP = CMP-3-deoxy-beta-D-manno-octulosonate + diphosphate [RHEA:23448]
